Gut microbiome atlas model msp_0224: Primary bile acid biosynthesis
Organism: Prevotella copri 2 (metagenomic species pangenome msp_0224)
4 reactions.
The model file names no subsystems; reactions are grouped by the subsystem or pathway that their identifiers have in BiGG, VMH, KEGG or MetaCyc, so a group may be only a fragment of its pathway.

1. Taurocholate amidohydrolase (rxn02015), EC 3.5.1.24
   H2O + Taurocholate ⇌ Taurine + Cholate  (cytosol)

2. chenodeoxycholoyltaurine amidohydrolase (rxn02796), EC 3.5.1.24, 3.5.1.74
   H2O + Taurochenodeoxycholate ⇌ Taurine + Chenodiol  (cytosol)

3. Glycochenodeoxycholate amidohydrolase (rxn02795), EC 3.5.1.24
   H2O + Glycochenodeoxycholate ⇌ Glycine + Chenodiol  (cytosol)

4. Glycocholate amidohydrolase (rxn04068), EC 3.5.1.24
   H2O + Glycocholate ⇌ Glycine + Cholate  (cytosol)